L-methionine biosynthesis via salvage pathway in Faecalibacterium hattorii

Class: Amino-acid biosynthesis. Proteins placed by automatic annotation (unreviewed entries).

Other members. Genes: C4N23_09890 (A0A329UED5)
